2-deoxy-D-ribose 1-phosphate degradation in Companilactobacillus tucceti DSM 20183

Class: Carbohydrate degradation. Proteins placed by automatic annotation (unreviewed entries).

Sub-pathway: D-glyceraldehyde 3-phosphate and acetaldehyde from 2-deoxy-alpha-D-ribose 1-phosphate
Step 2 of 2: deoxyribose-phosphate aldolase (EC 4.1.2.4). Genes: deoC (FC72_GL000794, A0A0R1J5C6)
  2-deoxy-D-ribose 5-phosphate = D-glyceraldehyde 3-phosphate + acetaldehyde [RHEA:12821]
